Organism: Arabidopsis thaliana
Source: MapMan bin assignment (Mercator4 X4, Ensembl Plants 39)

Genes assigned to this bin (2):
- DBE1 (debranching enzyme 1)
- ISA1 (isoamylase 1)

MapMan bin: Carbohydrate metabolism > starch metabolism > synthesis > starch debranching enzyme
Identifier: 3.2.1.6
Parent bin: Carbohydrate metabolism > starch metabolism > synthesis
